EMBL GEMs Fontimonas thermophila DSM 23609: Exchange and demand reactions
Organism: Fontimonas thermophila DSM 23609
192 reactions.

Boundary reactions, extracellular space, both ways: (S)-Propane-1,2-diol; D-Glucose; H2O; H+; 2-Phosphoglycolate; D-Glycerate 2-phosphate; L-Leucine; 3-Hydroxypropanoate; 3-Methylbutanoic acid; L-alanine-D-glutamate-meso-2,6-diaminoheptanedioate; 3-Phospho-D-glycerate; 4-Hydroxybenzaldehyde; L-Alanine; 4-Hydroxy-L-threonine; Chloride; L-alanine-D-glutamate-meso-2,6-diaminoheptanedioate-D-alanine; L-Arabinose; 4-Aminobutanoate; Acetoacetate; Acetaldehyde; Acetate; Choline; Cis-Aconitate; Phosphate; O-Acetyl-L-serine; Adenosine; Ammonium; Acetamide; Agmatine; L-Malate; D-Alanyl-D-alanine; L-Asparagine; L-Cysteine; D-Alanine; L-Glutamine; Glycine; L-Serine; L-Threonine; L-Arginine; Allantoin; Cys-Gly; N-Acetyl-D-glucosamine(anhydrous)N-Acetylmuramic acid; D Arabinose; Fe3+; Ornithine; L-Aspartate; Arsenite; Arsenate; Potassium; L-Proline; Cellobiose; Methanol; Butanol; Butyrate (n-C4:0); Benzaldehyde; Benzoate; Calcium; Catechol; Choline sulfate; N,N'-diacetylchitobiose; Citrate; Magnesium; Mn2+; Co2+; Zinc; Succinate; Formate; Cold adapted KDO(2)-lipid (A); Oxalate; CO2; Cytosine; Cu2+; Hydrogen cyanide; O2; L-Glutamate; Cytidine; Diacetyl; Decanoate (n-C10:0); D-Lactate; Dimethyl sulfide; Dimethyl sulfoxide; Deoxyribose; D-Serine; (enterobacterial common antigen)x4 core oligosaccharide lipid A; Ethanolamine; Ethanol; H2; D-Fructose 6-phosphate; Formaldehyde; Fe2+; Enterochelin; Fe-enterobactin; Formamide; Folate; D-Fructose; Fumarate; Sn-Glycero-3-phosphocholine; Sn-Glycero-3-phosphoethanolamine; Glycerophosphoglycerol; Sn-Glycero-3-phospho-1-inositol; Glycerophosphoserine; D-Galactose; Beta D-Galactose; Reduced glutathione; D-Gluconate; D-Glucuronate; Glycerol 3-phosphate; Glycine betaine; Glycerol 2-phosphate; Glycolate; Glycerol; Hydrogen peroxide; Guanine; Hydrogen sulfide; Hexanesulfonate; L-Histidine; 4-Hydroxyphenylacetate; 3-(3-hydroxy-phenyl)propionate; Hypoxanthine; Hexanoate (n-C6:0); Taurine; Isocitrate; L-Isoleucine; Indole; Myo-Inositol; KDO(2)-lipid IV(A); Lactose; L-alanine-D-glutamate; L-alanine-L-glutamate; KDO(2)-lipid (A); L-Lactate; Maltohexaose; Melibiose; L-Methionine; Molybdate; Nitrous oxide; Nicotinate; NMN; Nitrite; Nitrate; Nitric oxide; (O16 antigen)x4 core oligosaccharide lipid A; Oxaloacetate; Octanoate (n-C8:0); Phenylacetaldehyde; Phenylacetic acid; Phenethylamine; (R)-Pantothenate; Propionate (n-C3:0); Phenylpropanoate.

Boundary reactions, extracellular space, both ways: L-Prolinylglycine; Putrescine; Pyridoxamine; Pyridoxine; Pyruvate; Quinate; Sulfate; L-Tyrosine; L-Valine; Raffinose; Spermidine; Thiocyanate; Urea; Salmochelin-S4-Fe-III; Salmochelin-S4; Shikimate; Sulfite; Sulfur; Sucrose; D-tartrate; L-tartrate; Tetrathionate; Thymidine; Trimethylamine; Trimethylamine N-oxide; Toluene; Trehalose; Thiosulfate; Undecaprenyl phosphate; Vanillin; Xanthine; Xanthosine; D-Xylose; L-Xylulose.

Boundary reactions, cytosol, leaves the system: 2-Octaprenyl-6-hydroxyphenol; P-Cresol; 4-Hydroxy-benzyl alcohol; 5'-deoxyribose; Bis-molybdopterin guanine dinucleotide; Heme O; Lipoate (protein bound); Siroheme.